Organism: Pan paniscus. Proteins placed by automatic annotation (unreviewed entries).

Sub-pathway: pyridoxal 5'-phosphate from pyridoxal
Step 1 of 1: pyridoxal kinase (EC 2.7.1.35). Genes: ENSPPAG00000020347.1 (A0A2R8ZJL5)
  pyridoxal + ATP = pyridoxal 5'-phosphate + ADP + H(+) [RHEA:10224]
  pyridoxamine + ATP = pyridoxamine 5'-phosphate + ADP + H(+) [RHEA:25104]
  pyridoxine + ATP = pyridoxine 5'-phosphate + ADP + H(+) [RHEA:25108]
Step 1 of 1: pyridoxal kinase (EC 2.7.1.35). Genes: ENSPPAG00000020347.1 (A0A2R8ZIT2)
  pyridoxal + ATP = pyridoxal 5'-phosphate + ADP + H(+) [RHEA:10224]
  pyridoxine + ATP = pyridoxine 5'-phosphate + ADP + H(+) [RHEA:25108]
  pyridoxamine + ATP = pyridoxamine 5'-phosphate + ADP + H(+) [RHEA:25104]

Sub-pathway: pyridoxal 5'-phosphate from pyridoxine 5'-phosphate
Step 1 of 1: pyridoxal 5'-phosphate synthase (EC 1.4.3.5). Genes: ENSPPAG00000038148.1 (A0A2R9BKX3)
  pyridoxine 5'-phosphate + O2 = pyridoxal 5'-phosphate + H2O2 [RHEA:15149]
  pyridoxamine 5'-phosphate + O2 + H2O = pyridoxal 5'-phosphate + H2O2 + NH4(+) [RHEA:15817]

Pathway: pyridoxal 5'-phosphate salvage (cofactor metabolism) in Pan paniscus.
